Pathway: Penicillin and cephalosporin biosynthesis - Bacteroides cellulosilyticus
KEGG pathway bcel00311
Organism: Bacteroides cellulosilyticus (Prokaryotes > Bacteria > Bacteroidota > Bacteroides)
Genes are placed on KEGG's reference pathway by orthology. The organism may not use every step.
Class: Metabolism > Biosynthesis of other secondary metabolites

Reactions
* Cephalosporin C => Deacetylcephalosporin C. Cephalosporin C + H2O <=> Deacetylcephalosporin C + Acetate (R03062, EC 3.1.1.41). Catalysed by cephalosporin-C deacetylase: axe7A_1 (BcellWH2_02032), axe7A_2 (BcellWH2_03177).
* Penicillin => Penicilloic acid. Penicillin + H2O <=> Penicilloic acid (R06363, EC 3.5.2.6). Catalysed by beta-lactamase class A: per1 (BcellWH2_04769).
